L-homocysteine biosynthesis in Bombus bifarius

Class: Amino-acid biosynthesis. Proteins placed by automatic annotation (unreviewed entries).

Sub-pathway: L-homocysteine from S-adenosyl-L-homocysteine
Step 1 of 1: adenosylhomocysteinase (EC 3.13.2.1). Genes: LOC117209315 (A0A6P8M0V0), LOC117211380 (A0A6P8MBF0)
  S-adenosyl-L-homocysteine + H2O = L-homocysteine + adenosine [RHEA:21708]
